Organism: Solanum lycopersicum
Source: MapMan bin assignment (MapMan store resource 539)

Component RQC1 (1):
Solyc08g016090

Component RQC2 (2):
Solyc01g057840, Solyc01g057850

MapMan bin: RNA processing > RNA homeostasis > NGD No-Go Decay > Ribosome-associated Quality Control (RQC) complex
Identifier: 16.4.7.2
Parent bin: RNA processing > RNA homeostasis > NGD No-Go Decay
Child terms with annotated genes: RNA processing > RNA homeostasis > NGD No-Go Decay > Ribosome-associated Quality Control (RQC) complex > component RQC1 (1); RNA processing > RNA homeostasis > NGD No-Go Decay > Ribosome-associated Quality Control (RQC) complex > component RQC2 (2)
